Carbohydrate-active enzymes of one genome, by CAZy family (locus or protein name [GenBank protein]).
Glycoside Hydrolases (GH) in 35 proteins; GlycosylTransferases (GT) in 31 proteins; Polysaccharide Lyases (PL) in 1 proteins; Carbohydrate Esterases (CE) in 3 proteins; Carbohydrate-Binding Modules (CBM) in 8 proteins

GH2
  NYZ99_06150 (fragment) [UWX55944.1]
  NYZ99_06145 (fragment) [UWX55943.1]
GH3
  NYZ99_06815 [UWX56025.1]
GH13
  NYZ99_18855 (fragment) [UWX54813.1]
  NYZ99_17440 [UWX54629.1]
  NYZ99_10850 [UWX53670.1]
  NYZ99_14370 (fragment) [UWX54175.1]
  NYZ99_18845 (fragment) [UWX54812.1]
  NYZ99_14360 (fragment) [UWX54173.1]
  NYZ99_14365 (fragment) [UWX54174.1]
  NYZ99_18850 (fragment) [UWX56697.1]
GH16
  NYZ99_08220 (fragment) [UWX56216.1]
  NYZ99_08225 (fragment) [UWX56217.1]
GH23
  NYZ99_11005 [UWX53691.1]
GH29
  NYZ99_17240 (fragment) [UWX54599.1]
  NYZ99_17250 (fragment) [UWX54600.1]
  NYZ99_17245 (fragment) [UWX56637.1]
GH32
  NYZ99_17100 [UWX54578.1]
  NYZ99_19635 (fragment) [UWX56657.1]
GH43
  NYZ99_04020 [UWX55638.1]
  NYZ99_01775 (fragment) [UWX55336.1]
  NYZ99_09085 (fragment) [UWX56703.1]
GH43+CBM32
  NYZ99_01780 (fragment) [UWX55337.1]
GH43+CBMnc
  NYZ99_09080 (fragment) [UWX56331.1]
GH78
  NYZ99_03310 (fragment) [UWX55541.1]
  NYZ99_03305 (fragment) [UWX55540.1]
GH106
  NYZ99_03275 (fragment) [UWX55535.1]
  NYZ99_03270 (fragment) [UWX55534.1]
  NYZ99_03280 (fragment) [UWX55536.1]
  NYZ99_03265 (fragment) [UWX55533.1]
GH113
  NYZ99_11685 (fragment) [UWX53800.1]
  NYZ99_11680 (fragment) [UWX53799.1]
GH130
  NYZ99_12085 [UWX53863.1]
GH177
  NYZ99_19375 (fragment) [UWX54873.1]
  NYZ99_19370 (fragment) [UWX54872.1]
GT1
  NYZ99_02195 [UWX55391.1]
GT2
  NYZ99_17155 [UWX54583.1]
  NYZ99_17160 [UWX54584.1]
  NYZ99_00265 [UWX55124.1]
  NYZ99_17920 [UWX54696.1]
  NYZ99_11355 [UWX53741.1]
  NYZ99_17120 [UWX54579.1]
  NYZ99_10425 [UWX53610.1]
  NYZ99_20245 [UWX55007.1]
  NYZ99_01285 [UWX56673.1]
  NYZ99_05810 [UWX55900.1]
  NYZ99_09355 [UWX56382.1]
  NYZ99_05635 [UWX55871.1]
GT4
  NYZ99_20240 [UWX55006.1]
  NYZ99_20235 [UWX55005.1]
  NYZ99_07255 [UWX56094.1]
  NYZ99_07285 (fragment) [UWX56098.1]
  NYZ99_07280 (fragment) [UWX56097.1]
  NYZ99_07330 [UWX56105.1]
  NYZ99_07295 (fragment) [UWX56100.1]
  NYZ99_07290 (fragment) [UWX56099.1]
  NYZ99_07275 (fragment) [UWX56572.1]
GT5
  NYZ99_18370 (fragment) [UWX54750.1]
  NYZ99_03900 [UWX55618.1]
GT9
  NYZ99_20280 [UWX55013.1]
GT19
  NYZ99_16965 (LpxB) [UWX54559.1]
GT32
  NYZ99_07140 [UWX56075.1]
GT119
  NYZ99_16920 (RodA) [UWX54553.1]
  NYZ99_14470 [UWX54187.1]
GTnc
  NYZ99_10360 [UWX56544.1]
  NYZ99_07760 [UWX56164.1]
PL1
  NYZ99_07340 [UWX56107.1]
CE4
  NYZ99_01320 [UWX55283.1]
CE11
  NYZ99_08940 [UWX56312.1]
CE20
  NYZ99_12135 [UWX53873.1]
CBM13
  NYZ99_07235 [UWX56090.1]
CBM13+CBM13+CBM13
  NYZ99_07130 [UWX56073.1]
CBM38
  NYZ99_05430 (fragment) [UWX55839.1]
  NYZ99_05425 (fragment) [UWX55838.1]
CBM50
  NYZ99_12825 [UWX53964.1]
CBM50+CBM50+CBM50+CBM50
  NYZ99_13175 [UWX54017.1]

The entry described above is Maribacter litopenaei HL-LV01.